L-histidine degradation into L-glutamate in Pedobacter kyonggii

Class: Amino-acid degradation. Proteins placed by automatic annotation (unreviewed entries).

Sub-pathway: N-formimidoyl-L-glutamate from L-histidine
Step 1 of 3: histidine ammonia-lyase (EC 4.3.1.3). Genes: hutH (EYS08_02630, A0A4Q9HIN0)
  L-histidine = trans-urocanate + NH4(+) [RHEA:21232]
Step 2 of 3: urocanate hydratase (EC 4.2.1.49). Genes: EYS08_02625 (A0A4Q9HI74)
  4-imidazolone-5-propanoate = trans-urocanate + H2O [RHEA:13101]
Step 3 of 3: imidazolonepropionase (EC 3.5.2.7). Genes: hutI (EYS08_13530, A0A4Q9HBK7)
  4-imidazolone-5-propanoate + H2O = N-formimidoyl-L-glutamate [RHEA:23660]
